Pathway: Methane metabolism - Ornithinimicrobium avium
KEGG pathway orn00680
Organism: Ornithinimicrobium avium (Prokaryotes > Bacteria > Actinomycetota > Ornithinimicrobium)
The steps and any description are KEGG's general ones. This genome's genes are matched to them by orthology.
Only part of this genome's gene assignments is listed here.
Class: Metabolism > Energy metabolism

Methane is metabolized principally by methanotrophs and methanogens in the global carbon cycle. Methanotrophs consume methane as the only source of carbon, while methanogens produce methane as a metabolic byproduct. Methylotrophs, which are microorganisms that can obtain energy for growth by oxidizing one-carbon compounds, such as methanol and methane, are situated between methanotrophs and methanogens. Methanogens can obtain energy for growth by converting a limited number of substrates to methane under anaerobic conditions. Three types of methanogenic pathways are known: CO2 to methane, methanol to methane, and acetate to methane. Methanogens use 2-mercaptoethanesulfonate (CoM; coenzyme M) as the terminal methyl carrier in methanogenesis and have four enzymes for CoM biosynthesis. Coenzyme B-Coenzyme M heterodisulfide reductase (Hdr), requiring for the final reaction steps of methanogenic pathway, is divided into two types: cytoplasmic HdrABC in most methanogens and membrane-bound HdrED in Methanosarcina species. In methanotrophs and methyltrophs methane is oxidized to form formaldehyde, which is at the diverging point for further oxidation to CO2 for energy source and assimilation for biosynthesis. There are three pathways that convert formaldehyde to C2 or C3 compounds: serine pathway, ribulose monophosphate pathway, and xylulose monophosphate pathway. The first two pathways are found in prokaryotes and the third is found in yeast. As a special case of methylotrophs, various amines can be used as carbon sources in trimethylamine metabolism.

## Serine biosynthesis, glycerate-3P => serine (module M00020, complete in this genome)
(1) 3-Phospho-D-glycerate => 3-Phosphonooxypyruvate. 3-Phospho-D-glycerate + NAD+ <=> 3-Phosphonooxypyruvate + NADH + H+ (R01513, EC 1.1.1.95). Catalysed by D-3-phosphoglycerate dehydrogenase / 2-oxoglutarate reductase: DV701_01040.
(2) 3-Phosphonooxypyruvate => O-Phospho-L-serine. O-Phospho-L-serine + 2-Oxoglutarate <=> 3-Phosphonooxypyruvate + L-Glutamate (R04173, EC 2.6.1.52). Catalysed by phosphoserine aminotransferase: DV701_01045.
(3) O-Phospho-L-serine => L-Serine. O-Phospho-L-serine + H2O <=> L-Serine + Orthophosphate (R00582, EC 3.1.3.3). Catalysed by phosphoserine phosphatase: serB (DV701_00635).

## F420 biosynthesis, archaea (module M00378, partly present)
(1) 5-Amino-6-(1-D-ribitylamino)uracil => 5-Amino-5-(4-hydroxybenzyl)-6-(D-ribitylimino)-5,6-dihydrouracil. Reaction R12161.
(2) 5-Amino-5-(4-hydroxybenzyl)-6-(D-ribitylimino)-5,6-dihydrouracil => 7,8-Didemethyl-8-hydroxy-5-deazariboflavin. Reaction R12162.
(3) New starting compound: (2S)-2-Phospholactate => (2S)-Lactyl-2-diphospho-5'-guanosine. (2S)-2-Phospholactate + GTP <=> (2S)-Lactyl-2-diphospho-5'-guanosine + Diphosphate (R09397, EC 2.7.7.68). Catalysed by 2-phospho-L-lactate/phosphoenolpyruvate guanylyltransferase: cofC (DV701_00435).
(4) (2S)-Lactyl-2-diphospho-5'-guanosine + 7,8-Didemethyl-8-hydroxy-5-deazariboflavin => Coenzyme F420-0. 7,8-Didemethyl-8-hydroxy-5-deazariboflavin + (2S)-Lactyl-2-diphospho-5'-guanosine <=> Coenzyme F420-0 + GMP (R09398, EC 2.7.8.28). Catalysed by LPPG:FO 2-phospho-L-lactate transferase: DV701_06625.
(5) Coenzyme F420-0 => Coenzyme F420-1. Coenzyme F420-0 + GTP + L-Glutamate <=> Coenzyme F420-1 + GDP + Orthophosphate (R09399, EC 6.3.2.31). Catalysed by coenzyme F420-0:L-glutamate ligase / coenzyme F420-1:gamma-L-glutamate ligase: cofE (DV701_06630).
(6) Coenzyme F420-1 => Coenzyme F420. Coenzyme F420-1 + GTP + L-Glutamate <=> Coenzyme F420 + GDP + Orthophosphate (R09400, EC 6.3.2.34). Catalysed by coenzyme F420-0:L-glutamate ligase / coenzyme F420-1:gamma-L-glutamate ligase: cofE.

## Formaldehyde assimilation, ribulose monophosphate pathway (module M00345, partly present)
(1) D-Ribulose 5-phosphate + Formaldehyde => D-arabino-Hex-3-ulose 6-phosphate. Reaction R05338.
(2) D-arabino-Hex-3-ulose 6-phosphate => D-Fructose 6-phosphate. Reaction R05339.
(3) D-Fructose 6-phosphate => D-Fructose 1,6-bisphosphate. ATP + D-Fructose 6-phosphate <=> ADP + D-Fructose 1,6-bisphosphate (R00756, EC 2.7.1.11). Catalysed by ATP-dependent phosphofructokinase / diphosphate-dependent phosphofructokinase: DV701_10590, DV701_11830.
(4) D-Fructose 1,6-bisphosphate <=> D-Glyceraldehyde 3-phosphate. D-Fructose 1,6-bisphosphate <=> Glycerone phosphate + D-Glyceraldehyde 3-phosphate (R01068, EC 4.1.2.13). Catalysed by fructose-bisphosphate aldolase, class II: DV701_14065.

## Further reactions
* Glycine => L-Serine. 5,10-Methylenetetrahydrofolate + Glycine + H2O <=> Tetrahydrofolate + L-Serine (R00945, EC 2.1.2.1). Catalysed by glycine hydroxymethyltransferase: DV701_04060, DV701_08320.
* 2-Phospho-D-glycerate <=> Phosphoenolpyruvate. 2-Phospho-D-glycerate <=> Phosphoenolpyruvate + H2O (R00658, EC 4.2.1.11). Catalysed by enolase 1/2/3: DV701_15350.
* Phosphoenolpyruvate => Oxaloacetate. Orthophosphate + Oxaloacetate <=> H2O + Phosphoenolpyruvate + CO2 (R00345, EC 4.1.1.31). Catalysed by phosphoenolpyruvate carboxylase: DV701_06835.
* Oxaloacetate => (S)-Malate. (S)-Malate + NAD+ <=> Oxaloacetate + NADH + H+ (R00342, EC 1.1.1.37). Catalysed by malate dehydrogenase: DV701_17735.
* Acetate <=> Acetyl phosphate. ATP + Acetate <=> ADP + Acetyl phosphate (R00315, EC 2.7.2.1). Catalysed by acetate kinase: DV701_03455.
* Acetyl phosphate <=> Acetyl-CoA. Acetyl-CoA + Orthophosphate <=> CoA + Acetyl phosphate (R00230, EC 2.3.1.8). Catalysed by phosphate acetyltransferase: DV701_03450.
* Acetate <=> Acetyl-CoA. ATP + Acetate + CoA <=> AMP + Diphosphate + Acetyl-CoA (R00235, EC 6.2.1.1). Catalysed by acetyl-CoA synthetase: DV701_10090, acs (DV701_10840), DV701_11000.
* (2R)-3-Sulfolactate => 3-Sulfopyruvate. (2R)-3-Sulfolactate + NAD+ <=> 3-Sulfopyruvate + NADH + H+ (R07136, EC 1.1.1.37). Catalysed by malate dehydrogenase: DV701_17735.
* Trimethylamine => 2-(Methylthio)ethanesulfonate. Trimethylamine + Coenzyme M <=> 2-(Methylthio)ethanesulfonate + Dimethylamine (R09124, EC 2.1.1.250). Catalysed by trimethylamine---corrinoid protein Co-methyltransferase: DV701_16255.
* D-Fructose 1,6-bisphosphate => D-Fructose 6-phosphate. D-Fructose 1,6-bisphosphate + H2O <=> D-Fructose 6-phosphate + Orthophosphate (R00762, EC 3.1.3.11). Catalysed by fructose-1,6-bisphosphatase II: glpX (DV701_17110).
* L-Serine => 5,10-Methylenetetrahydromethanopterin. L-Serine + 5,6,7,8-Tetrahydromethanopterin <=> 5,10-Methylenetetrahydromethanopterin + Glycine + H2O (R09099, EC 2.1.2.1). Catalysed by glycine hydroxymethyltransferase: DV701_04060, DV701_08320.
* 2-Phospho-D-glycerate <=> 3-Phospho-D-glycerate (R01518, EC 5.4.2.11). Catalysed by 2,3-bisphosphoglycerate-dependent phosphoglycerate mutase: DV701_08495.
* Phosphoenolpyruvate => Enolpyruvoyl-2-diphospho-5'-guanosine. Phosphoenolpyruvate + GTP <=> Enolpyruvoyl-2-diphospho-5'-guanosine + Diphosphate (R12646, EC 2.7.7.105). Catalysed by 2-phospho-L-lactate/phosphoenolpyruvate guanylyltransferase: cofC.
* Enolpyruvoyl-2-diphospho-5'-guanosine + 7,8-Didemethyl-8-hydroxy-5-deazariboflavin => Dehydro coenzyme F420-0. Enolpyruvoyl-2-diphospho-5'-guanosine + 7,8-Didemethyl-8-hydroxy-5-deazariboflavin <=> GMP + Dehydro coenzyme F420-0 (R12648, EC 2.7.8.28). Catalysed by LPPG:FO 2-phospho-L-lactate transferase: DV701_06625.
* Formate => CO2. Formate + NAD+ <=> H+ + CO2 + NADH (R00519, EC 1.17.1.9). Catalysed by formate dehydrogenase major subunit: DV701_10825, DV701_10830; formate dehydrogenase iron-sulfur subunit: DV701_10820.

## Modules complete in this genome
* Serine biosynthesis, glycerate-3P => serine (M00020)
